Organism: Idiomarina aquatica. Proteins placed by automatic annotation (unreviewed entries).

Member: glycine hydroxymethyltransferase (EC 2.1.2.1). Genes: glyA (DEU29_11623, A0A4R6NYR1)
  (6R)-5,10-methylene-5,6,7,8-tetrahydrofolate + glycine + H2O = (6S)-5,6,7,8-tetrahydrofolate + L-serine [RHEA:15481]
Member: methenyltetrahydrofolate cyclohydrolase (EC 3.5.4.9); methylenetetrahydrofolate dehydrogenase (NADP(+)) (EC 1.5.1.5). Genes: folD (DEU29_10469, A0A4R6PPW6)
  (6R)-5,10-methenyltetrahydrofolate + H2O = (6R)-10-formyltetrahydrofolate + H(+) [RHEA:23700]
  (6R)-5,10-methylene-5,6,7,8-tetrahydrofolate + NADP(+) = (6R)-5,10-methenyltetrahydrofolate + NADPH [RHEA:22812]

Pathway: tetrahydrofolate interconversion (one-carbon metabolism) in Idiomarina aquatica.
